Organism: Bacillus taeanensis. Proteins placed by automatic annotation (unreviewed entries).

Sub-pathway: propanoate from L-threonine
Step 1 of 4: threonine ammonia-lyase (EC 4.3.1.19). Genes: DS031_04415 (A0A366Y2V2)
  L-threonine = 2-oxobutanoate + NH4(+) [RHEA:22108]

Pathway: L-threonine degradation via propanoate pathway (amino-acid degradation) in Bacillus taeanensis.
